One subsystem of AGORA2 Planococcus massiliensis DSM 28915, a genome-scale metabolic model of Planococcus massiliensis DSM 28915, version 2.01: 20 reactions and 25 genes.
Reactions are grouped by the subsystem they have in other AGORA2 strains.

reaction | equation | compartment | EC | gene rule | PMID
aspartate kinase, irreversible | L-aspartate + ATP → 4-Phospho-L-aspartate + ADP | cytoplasm | - | BN1080_RS05345 or BN1080_RS10225 | -
aspartate-semialdehyde dehydrogenase | L-Aspartate 4-semialdehyde + NADP+ + phosphate ⇌ 4-Phospho-L-aspartate + H+ + NADPH | cytoplasm | 1.2.1.11 | BN1080_RS06895 | -
choline dehydrogenase | Choline + NAD+ → betaine aldehyde + H+ + NADH | cytoplasm | 1.1.1.-, 1.1.1.1 | BN1080_RS15305 | -
homoserine dehydrogenase (NADH) | L-homoserine + NAD+ ⇌ L-Aspartate 4-semialdehyde + H+ + NADH | cytoplasm | 1.1.1.3 | BN1080_RS07155 or BN1080_RS05350 | -
homoserine dehydrogenase (NADPH) | L-homoserine + NADP+ ⇌ L-Aspartate 4-semialdehyde + H+ + NADPH | cytoplasm | 1.1.1.3 | BN1080_RS07155 or BN1080_RS05350 | -
homoserine kinase | ATP + L-homoserine → ADP + H+ + O-phosphonato-L-homoserine(2-) | cytoplasm | 2.7.1.39 | BN1080_RS05360 | -
Threonine Synthase | H2O + O-phosphonato-L-homoserine(2-) → phosphate + L-threonine | cytoplasm | 4.2.3.1 | BN1080_RS05355 | -
Threonine Aldolase | L-threonine ⇌ Acetaldehyde + Glycine | cytoplasm | 4.1.2.5 | BN1080_RS05065 | -
glycine-cleavage complex | Glycine + H+ + Lipoylprotein → S-Aminomethyldihydrolipoylprotein + CO2 | cytoplasm | 1.4.4.2 | BN1080_RS09100 or BN1080_RS09105 | -
glycine cleavage complex | S-Aminomethyldihydrolipoylprotein + 5,6,7,8-Tetrahydrofolate → Dihydrolipolprotein + 5,10-Methylenetetrahydrofolate + Ammonium | cytoplasm | 2.1.2.10 | BN1080_RS11400 and BN1080_RS09110 | -
glycine C-acetyltransferase | Acetyl-CoA + Glycine ⇌ L-2-amino-3-oxobutanoic acid + CoA | cytoplasm | 2.3.1.29 | BN1080_RS03785 | -
L-threonine dehydrogenase | NAD+ + L-threonine → L-2-amino-3-oxobutanoic acid + H+ + NADH | cytoplasm | 1.1.1.103 | BN1080_RS03810 | -
L-Threonine Deaminase | L-threonine → 2-Oxobutanoate + Ammonium | cytoplasm | 4.3.1.19 | BN1080_RS07115 | -
3-Phospho-D-glycerateNAD+ 2-oxidoreductase | 3-Phospho-D-glycerate + NAD+ ⇌ 3-phosphonatooxypyruvate(3-) + H+ + NADH | cytoplasm | 1.1.1.95 | BN1080_RS04865 or BN1080_RS03565 or BN1080_RS01705 or BN1080_RS03005 | -
phosphoserine phosphatase (d_Serine) | H2O + D-O-Phosphoserine → phosphate + D-serine | cytoplasm | 3.1.3.3 | BN1080_RS14360 | -
d_Serine deaminase | D-serine → Ammonium + Pyruvate | cytoplasm | 4.3.1.18 | BN1080_RS06520 | -
serine-pyruvate aminotransferase | Pyruvate + L-serine ⇌ L-alanine + 3-hydroxypyruvate | cytoplasm | 2.6.1.51 | BN1080_RS14495 | -
Phosphoserine Phosphatase (L-Serine) | H2O + O-Phospho-L-serine → phosphate + L-serine | cytoplasm | 3.1.3.3 | BN1080_RS14360 or BN1080_RS05310 | -
glycine hydroxymethyltransferase | L-serine + 5,6,7,8-Tetrahydrofolate → Glycine + H2O + 5,10-Methylenetetrahydrofolate | cytoplasm | - | BN1080_RS04135 | -
L-allo-Threonine Aldolase | L-Allo-threonine → Acetaldehyde + Glycine | cytoplasm | - | BN1080_RS05065 | -

Subsystem: Glycine, serine, alanine, and threonine metabolism